A KEGG organism pathway
Organism: Macaca nemestrina (pig-tailed macaque) (Eukaryotes > Animals > Mammals > Primates)
Genes are placed on KEGG's reference pathway by orthology. The organism may not use every step.

[Reaction sequence 1]
(1) Acetyl-CoA <=> Acetoacetyl-CoA. 2 Acetyl-CoA <=> CoA + Acetoacetyl-CoA (R00238, EC 2.3.1.9). Catalysed by acetyl-CoA C-acetyltransferase: 105477358, ACAT2 (105492020), ACAT1 (105493658).
(2) Acetoacetyl-CoA + Acetyl-CoA => (S)-3-Hydroxy-3-methylglutaryl-CoA. (S)-3-Hydroxy-3-methylglutaryl-CoA + CoA <=> Acetyl-CoA + H2O + Acetoacetyl-CoA (R01978, EC 2.3.3.10). Catalysed by hydroxymethylglutaryl-CoA synthase: HMGCS2 (105479066), HMGCS1 (105487476).
(3) (S)-3-Hydroxy-3-methylglutaryl-CoA => (R)-Mevalonate. (R)-Mevalonate + CoA + 2 NADP+ <=> (S)-3-Hydroxy-3-methylglutaryl-CoA + 2 NADPH + 2 H+ (R02082, EC 1.1.1.34). Catalysed by hydroxymethylglutaryl-CoA reductase (NADPH): HMGCR (105475132).
(4) (R)-Mevalonate => (R)-5-Phosphomevalonate. ATP + (R)-Mevalonate <=> ADP + (R)-5-Phosphomevalonate (R02245, EC 2.7.1.36). Catalysed by mevalonate kinase: MVK (105493445).
(5) (R)-5-Phosphomevalonate => (R)-5-Diphosphomevalonate. ATP + (R)-5-Phosphomevalonate <=> ADP + (R)-5-Diphosphomevalonate (R03245, EC 2.7.4.2). Catalysed by phosphomevalonate kinase: PMVK (105497979).
(6) (R)-5-Diphosphomevalonate => Isopentenyl diphosphate. ATP + (R)-5-Diphosphomevalonate <=> ADP + Orthophosphate + Isopentenyl diphosphate + CO2 (R01121, EC 4.1.1.33). Catalysed by diphosphomevalonate decarboxylase: MVD (105488832).
(7) Isopentenyl diphosphate <=> Dimethylallyl diphosphate (R01123, EC 5.3.3.2). Catalysed by isopentenyl-diphosphate Delta-isomerase: 105490809, IDI1 (105490810).

[Reaction sequence 2]
(1) Dimethylallyl diphosphate + Isopentenyl diphosphate => Geranyl diphosphate. Dimethylallyl diphosphate + Isopentenyl diphosphate <=> Diphosphate + Geranyl diphosphate (R01658, EC 2.5.1.1). Catalysed by farnesyl diphosphate synthase: 105463444, FDPS (105498017); geranylgeranyl diphosphate synthase, type III: GGPS1 (105474600).
(2) Geranyl diphosphate + Isopentenyl diphosphate => trans,trans-Farnesyl diphosphate. Geranyl diphosphate + Isopentenyl diphosphate <=> Diphosphate + trans,trans-Farnesyl diphosphate (R02003, EC 2.5.1.10). Catalysed by farnesyl diphosphate synthase: 105463444, FDPS; geranylgeranyl diphosphate synthase, type III: GGPS1.
(3) trans,trans-Farnesyl diphosphate + Isopentenyl diphosphate => Geranylgeranyl diphosphate. trans,trans-Farnesyl diphosphate + Isopentenyl diphosphate <=> Diphosphate + Geranylgeranyl diphosphate (R02061, EC 2.5.1.29). Catalysed by geranylgeranyl diphosphate synthase, type III: GGPS1.

[Further reactions]
  trans,trans-Farnesyl diphosphate => ditrans,polycis-Polyprenyl diphosphate. trans,trans-Farnesyl diphosphate + n Isopentenyl diphosphate <=> ditrans,polycis-Polyprenyl diphosphate + n Diphosphate (R05556, EC 2.5.1.87). Catalysed by ditrans,polycis-polyprenyl diphosphate synthase: DHDDS (105494509); dehydrodolichyl diphosphate syntase complex subunit NUS1: NUS1 (105465489).
  trans,trans-Farnesyl diphosphate => all-trans-Decaprenyl diphosphate. trans,trans-Farnesyl diphosphate + 7 Isopentenyl diphosphate <=> all-trans-Decaprenyl diphosphate + 7 Diphosphate (R09249, EC 2.5.1.91). Catalysed by decaprenyl-diphosphate synthase subunit 1: PDSS1 (105480001); decaprenyl-diphosphate synthase subunit 2: PDSS2 (105478761).
  trans,trans-Farnesyl diphosphate => S-Farnesyl protein. trans,trans-Farnesyl diphosphate + Protein-cysteine <=> S-Farnesyl protein + Diphosphate (R09844, EC 2.5.1.58). Catalysed by protein farnesyltransferase subunit beta: FNTB (105473706); protein farnesyltransferase/geranylgeranyltransferase type-1 subunit alpha: FNTA (105476512).
  S-Farnesyl protein => Protein C-terminal S-farnesyl-L-cysteine. S-Farnesyl protein + H2O <=> Protein C-terminal S-farnesyl-L-cysteine + Peptide (R09845, EC 3.4.24.84). Catalysed by STE24 endopeptidase: ZMPSTE24 (105494803); intramembrane prenyl-peptidase: RCE1 (105469653).
  Protein C-terminal S-farnesyl-L-cysteine => Protein C-terminal S-farnesyl-L-cysteine methyl ester. S-Adenosyl-L-methionine + Protein C-terminal S-farnesyl-L-cysteine <=> S-Adenosyl-L-homocysteine + Protein C-terminal S-farnesyl-L-cysteine methyl ester (R04496, EC 2.1.1.100). Catalysed by protein-S-isoprenylcysteine O-methyltransferase: ICMT (105479634).
  Farnesylcysteine => 2-trans,6-trans-Farnesal. Farnesylcysteine + Oxygen + H2O <=> 2-trans,6-trans-Farnesal + L-Cysteine + Hydrogen peroxide (R09562, EC 1.8.3.5, 1.8.3.6). Catalysed by prenylcysteine oxidase / farnesylcysteine lyase: PCYOX1 (105465218).

The pathway described above: Terpenoid backbone biosynthesis - Macaca nemestrina (pig-tailed macaque)
KEGG pathway mni00900
Class: Metabolism > Metabolism of terpenoids and polyketides

[Modules complete in this genome]
  C10-C20 isoprenoid biosynthesis, non-plant eukaryotes (M00367)
  C5 isoprenoid biosynthesis, mevalonate pathway (M00095)
